Pathway: Pantothenate and CoA biosynthesis - Pyrus x bretschneideri (Chinese white pear)
KEGG pathway pxb00770
Organism: Pyrus x bretschneideri (Chinese white pear) (Eukaryotes > Plants > Eudicots > Rose family)
Genes are placed on KEGG's reference pathway by orthology. The organism may not use every step.
Class: Metabolism > Metabolism of cofactors and vitamins

Pyrimidine degradation, uracil => beta-alanine, thymine => 3-aminoisobutanoate (module M00046, complete in this genome)
(1) Uracil <=> 5,6-Dihydrouracil. 5,6-Dihydrouracil + NADP+ <=> Uracil + NADPH + H+ (R00978, EC 1.3.1.2). Catalysed by dihydropyrimidine dehydrogenase (NADP+): 103946911, 103950551.
(2) 5,6-Dihydrouracil => 3-Ureidopropionate. 5,6-Dihydrouracil + H2O <=> 3-Ureidopropionate (R02269, EC 3.5.2.2). Catalysed by dihydropyrimidinase: 103941526.
(3) 3-Ureidopropionate => beta-Alanine. 3-Ureidopropionate + H2O <=> beta-Alanine + CO2 + Ammonia (R00905, EC 3.5.1.6). Catalysed by beta-ureidopropionase: 103957810, 103956136.
(4) New starting compound: Thymine => (R)-5,6-Dihydrothymine. (R)-5,6-Dihydrothymine + NADP+ <=> Thymine + NADPH + H+ (R01415, EC 1.3.1.2). Catalysed by dihydropyrimidine dehydrogenase (NADP+): 103946911, 103950551.
(5) (R)-5,6-Dihydrothymine => (R)-3-Ureidoisobutyrate. (R)-5,6-Dihydrothymine + H2O <=> (R)-3-Ureidoisobutyrate (R03055, EC 3.5.2.2). Catalysed by dihydropyrimidinase: 103941526.
(6) (R)-3-Ureidoisobutyrate => (R)-3-Amino-2-methylpropanoate. (R)-3-Ureidoisobutyrate + H2O <=> (R)-3-Amino-2-methylpropanoate + CO2 + Ammonia (R04666, EC 3.5.1.6). Catalysed by beta-ureidopropionase: 103957810, 103956136.

Pantothenate biosynthesis, 2-oxoisovalerate/spermine => pantothenate (module M00913, partly present)
(1) 3-Methyl-2-oxobutanoic acid => 2-Dehydropantoate. 5,10-Methylenetetrahydrofolate + 3-Methyl-2-oxobutanoic acid + H2O <=> Tetrahydrofolate + 2-Dehydropantoate (R01226, EC 2.1.2.11). Catalysed by 3-methyl-2-oxobutanoate hydroxymethyltransferase: 103941854, 103933196, 103956321, 103956322.
(2) 2-Dehydropantoate <=> (R)-Pantoate. (R)-Pantoate + NADP+ <=> 2-Dehydropantoate + NADPH + H+ (R02472, EC 1.1.1.169). Catalysed by 2-dehydropantoate 2-reductase: 103939761.
(3) New starting compound: Spermine => 3-Aminopropanal. Spermine + Oxygen + H2O <=> Spermidine + 3-Aminopropanal + Hydrogen peroxide (R09076, EC 1.5.3.17). Catalysed by polyamine oxidase: 103933878, 103947391, 103965587, 103959927, 103956795, 103956798.
(4) 3-Aminopropanal => beta-Alanine. 3-Aminopropanal + NAD+ + H2O <=> beta-Alanine + NADH + H+ (R00904, EC 1.2.1.3). Catalysed by aldehyde dehydrogenase (NAD+): 103953515, 103953517, 103946793, 103938024, 103967503, 103967515, 103941661, 103966741.
(5) (R)-Pantoate + beta-Alanine => Pantothenate. ATP + (R)-Pantoate + beta-Alanine <=> AMP + Diphosphate + Pantothenate (R02473, EC 6.3.2.1). Catalysed by pantoate--beta-alanine ligase: 103928674, 103960650.

Coenzyme A biosynthesis, pantothenate => CoA (module M00120, partly present)
(1) Pantothenate => D-4'-Phosphopantothenate. Reaction R03018. No gene is listed for this step.
(2) D-4'-Phosphopantothenate => (R)-4'-Phosphopantothenoyl-L-cysteine. ATP + D-4'-Phosphopantothenate + L-Cysteine <=> AMP + Diphosphate + (R)-4'-Phosphopantothenoyl-L-cysteine (R04230, EC 6.3.2.51). Catalysed by phosphopantothenate---cysteine ligase (ATP): 103942766, 103936128, 103957001.
(3) (R)-4'-Phosphopantothenoyl-L-cysteine => Pantetheine 4'-phosphate. (R)-4'-Phosphopantothenoyl-L-cysteine <=> Pantetheine 4'-phosphate + CO2 (R03269, EC 4.1.1.36). Catalysed by phosphopantothenoylcysteine decarboxylase: 103950066, 103944302, 103926732.
(4) Pantetheine 4'-phosphate <=> Dephospho-CoA. ATP + Pantetheine 4'-phosphate <=> Diphosphate + Dephospho-CoA (R03035, EC 2.7.7.3). Catalysed by pantetheine-phosphate adenylyltransferase: 103960849, 103960850.
(5) Dephospho-CoA => CoA. ATP + Dephospho-CoA <=> ADP + CoA (R00130, EC 2.7.1.24). Catalysed by dephospho-CoA kinase: 103942708.

Further reactions
L-Valine <=> 3-Methyl-2-oxobutanoic acid. L-Valine + 2-Oxoglutarate <=> 3-Methyl-2-oxobutanoic acid + L-Glutamate (R01214, EC 2.6.1.42). Catalysed by branched-chain amino acid aminotransferase: 103931259, 103934180, 103934193, 103951662, 103951671, 103934343, 103938255, 103967077, 103929662, 103967066, 103967076.
Pantetheine 4'-phosphate <=> Dephospho-CoA. Dephospho-CoA + H2O <=> Pantetheine 4'-phosphate + AMP (R03036, EC 3.6.1.9). Catalysed by ectonucleotide pyrophosphatase/phosphodiesterase family member 1/3: 103951848, 103943986.
CoA + Apo-[acyl-carrier protein] => Acyl-carrier protein + Adenosine 3',5'-bisphosphate. CoA + Apo-[acyl-carrier protein] <=> Adenosine 3',5'-bisphosphate + Acyl-carrier protein (R01625, EC 2.7.8.-). Catalysed by 4'-phosphopantetheinyl transferase: 103947022, 103934962, 103929478, 103956452, 103966420, 103966425.
Pyruvate => (S)-2-Acetolactate. (S)-2-Acetolactate + CO2 <=> 2 Pyruvate (R00226, EC 2.2.1.6). Catalysed by acetolactate synthase I/II/III large subunit: 103951139, 103962479; acetolactate synthase I/III small subunit: 103944232, 103943128, 103956032.
(S)-2-Acetolactate => (R)-2,3-Dihydroxy-3-methylbutanoate. (R)-2,3-Dihydroxy-3-methylbutanoate + NADP+ <=> (S)-2-Acetolactate + NADPH + H+ (R04439, EC 1.1.1.86). Catalysed by ketol-acid reductoisomerase: 103947921, 103945422, 103945433.
(R)-2,3-Dihydroxy-3-methylbutanoate => 3-Methyl-2-oxobutanoic acid. (R)-2,3-Dihydroxy-3-methylbutanoate <=> 3-Methyl-2-oxobutanoic acid + H2O (R04441, EC 4.2.1.9). Catalysed by dihydroxy-acid dehydratase: 103965059.

Modules complete in this genome
Valine/isoleucine biosynthesis, pyruvate => valine / 2-oxobutanoate => isoleucine (M00019)
Pyrimidine degradation, uracil => beta-alanine, thymine => 3-aminoisobutanoate (M00046)
